Organism: Solanum tuberosum
Source: MapMan bin assignment (Mercator4 v7, UniTato)

Genes assigned to this bin (1):
- Soltu.DM.06G018090

MapMan bin: 4 > 3 > 2 > 5 > 2 > 2
Identifier: 4.3.2.5.2.2
Parent bin: 4 > 3 > 2 > 5 > 2
